Fatty Acid Metabolism in Deinococcus peraridilitoris DSM 19664
Subsystem of EMBL GEMs Deinococcus peraridilitoris DSM 19664, a genome-scale metabolic model of Deinococcus peraridilitoris DSM 19664. It holds 4 reactions and 1 gene.
The model file names no subsystems; reactions are grouped by the subsystem or pathway that their identifiers have in BiGG, VMH, KEGG or MetaCyc, so a group may be only a fragment of its pathway.

reaction | equation | compartment | EC | gene rule | PMID
Stearoyl CoA desaturase  n C180CoA   n C181CoA | H+ + NADPH + O2 + Stearoyl-CoA (n-C18:0CoA) => 2 H2O + NADP+ + Octadecenoyl-CoA (n-C18:1CoA) | cytosol | 1.14.19.1 | WP_015236404.1 | -
PLIPA1E160 | H2O + Phosphatidylethanolamine (dihexadecanoyl, n-C16:0) => 2-Acyl-sn-glycero-3-phosphoethanolamine (n-C16:0) + H+ + Hexadecanoate (n-C16:0) | cytosol | 3.1.1.32 | - | -
PLIPA1E180 | H2O + Phosphatidylethanolamine (dioctadecanoyl, n-C18:0) => 2-Acyl-sn-glycero-3-phosphoethanolamine (n-C18:0) + H+ + Octadecanoate (n-C18:0) | cytosol | 3.1.1.32 | - | -
FAS200 | 3 H+ + Malonyl-CoA + 2 NADPH + Octadecanoate (n-C18:0) => CO2 + CoA + H2O + 2 NADP+ + Arachidic acid | cytosol | - | - | -